Organism: Pusillibacter faecalis. Proteins placed by automatic annotation (unreviewed entries).

Member: thymidylate synthase (EC 2.1.1.45). Genes: thyA1 (MM59RIKEN_08380, A0A810Q5C9)
  dUMP + (6R)-5,10-methylene-5,6,7,8-tetrahydrofolate = 7,8-dihydrofolate + dTMP [RHEA:12104]

Pathway: dTTP biosynthesis (pyrimidine metabolism) in Pusillibacter faecalis.
